One subsystem of AGORA2 Bacteroides ovatus ERR2221136, a genome-scale metabolic model of Bacteroides ovatus ERR2221136, version 2.01: 15 reactions and 17 genes.

1. Adenosylhomocysteinase, EC 3.3.1.1
   S-Adenosyl-L-homocysteine + H2O <-> Adenosine + L-homocysteine  (cytosol)
   Genes: ERR2221136.contigs.RAST.CDS.1889

2. O-Acetyl-L-homoserine acetate-lyase, EC 2.5.1.49
   O-Acetyl-L-homoserine + Reduced thioredoxin + thiosulfate(2-) <-> Acetate + H+ + L-homocysteine + Sulfite + Oxidized thioredoxin  (cytosol)
   Genes: ERR2221136.contigs.RAST.CDS.198 or ERR2221136.contigs.RAST.CDS.3964 or ERR2221136.contigs.RAST.CDS.2350

3. cysteine synthase (Thiosulfate), EC 2.5.1.47
   O-Acetyl-L-serine + Reduced thioredoxin + thiosulfate(2-) <-> Acetate + L-cysteine + H+ + Sulfite + Oxidized thioredoxin  (cytosol)
   Genes: ERR2221136.contigs.RAST.CDS.381 or ERR2221136.contigs.RAST.CDS.3384

4. Cysteine Desulfhydrase, EC 4.4.1.1
   L-cysteine + H2O -> Hydrogen sulfide + Ammonium + Pyruvate  (cytosol)
   Genes: ERR2221136.contigs.RAST.CDS.3888 or ERR2221136.contigs.RAST.CDS.2804

5. O-acetylhomoserine (thiol)-lyase, EC 2.5.1.49
   O-Acetyl-L-homoserine + Hydrogen sulfide -> Acetate + H+ + L-homocysteine  (cytosol)
   Genes: ERR2221136.contigs.RAST.CDS.198 or ERR2221136.contigs.RAST.CDS.3964 or ERR2221136.contigs.RAST.CDS.2350

6. 5-MethyltetrahydrofolateL-homocysteine S-methyltransferase, EC 2.1.1.13
   5-Methyltetrahydrofolate + L-homocysteine <-> H+ + L-methionine + 5,6,7,8-Tetrahydrofolate  (cytosol)
   Genes: ERR2221136.contigs.RAST.CDS.2474 or ERR2221136.contigs.RAST.CDS.2532

7. Methionine Adenosyltransferase, EC 2.5.1.6
   ATP + H2O + L-methionine -> S-Adenosyl-L-methionine + phosphate + Diphosphate  (cytosol)
   Genes: ERR2221136.contigs.RAST.CDS.600

8. L-methionine-S-oxide reductase, reversible, EC 1.8.4.13, 1.8.4.14
   L-Methionine Sulfoxide + Reduced thioredoxin <-> H2O + L-methionine + Oxidized thioredoxin  (cytosol)
   Genes: ERR2221136.contigs.RAST.CDS.1647

9. cysteine synthase, EC 2.5.1.47
   O-Acetyl-L-serine + Hydrogen sulfide -> Acetate + L-cysteine + H+  (cytosol)
   Genes: ERR2221136.contigs.RAST.CDS.381 or ERR2221136.contigs.RAST.CDS.3384

10. O-succinylhomoserine lyase (H2S), irreversible, EC 4.2.99.9
   Hydrogen sulfide + O-Succinyl-L-homoserine -> H+ + L-homocysteine + Succinate  (cytosol)
   Genes: ERR2221136.contigs.RAST.CDS.3964 or ERR2221136.contigs.RAST.CDS.2350 or ERR2221136.contigs.RAST.CDS.198

11. S-adenosylhomocysteine nucleosidase reversible, EC 3.2.2.9
   S-Adenosyl-L-homocysteine + H2O <-> Adenine + S-Ribosyl-L-homocysteine  (cytosol)
   Genes: ERR2221136.contigs.RAST.CDS.1324 and ERR2221136.contigs.RAST.CDS.1324

12. cystathionine b-lyase, EC 4.4.1.8
   L-cystathionine + H2O -> L-homocysteine + Ammonium + Pyruvate  (cytosol)
   Genes: ERR2221136.contigs.RAST.CDS.2804 or ERR2221136.contigs.RAST.CDS.3888

13. homoserine O-succinyltransferase, EC 2.3.1.46
   L-homoserine + Succinyl-CoA -> CoA + O-Succinyl-L-homoserine  (cytosol)
   Genes: ERR2221136.contigs.RAST.CDS.219

14. Serine acetyltransferase (EC 2.3.1.30)
   Acetyl-CoA + L-serine -> O-Acetyl-L-serine + CoA  (cytosol)
   Genes: ERR2221136.contigs.RAST.CDS.42 or ERR2221136.contigs.RAST.CDS.632

15. L-Serine Ammonia-Lyase Ec:4.3.1.17
   L-serine -> Ammonium + Pyruvate  (cytosol)
   Genes: ERR2221136.contigs.RAST.CDS.2336 and ERR2221136.contigs.RAST.CDS.2336

Genes: ERR2221136.contigs.RAST.CDS.1889, ERR2221136.contigs.RAST.CDS.1324, ERR2221136.contigs.RAST.CDS.198, ERR2221136.contigs.RAST.CDS.3964, ERR2221136.contigs.RAST.CDS.2350, ERR2221136.contigs.RAST.CDS.3888, ERR2221136.contigs.RAST.CDS.2804, ERR2221136.contigs.RAST.CDS.381, ERR2221136.contigs.RAST.CDS.3384, ERR2221136.contigs.RAST.CDS.219, ERR2221136.contigs.RAST.CDS.600, ERR2221136.contigs.RAST.CDS.1647, ERR2221136.contigs.RAST.CDS.2474, ERR2221136.contigs.RAST.CDS.2532, ERR2221136.contigs.RAST.CDS.42, ERR2221136.contigs.RAST.CDS.632, ERR2221136.contigs.RAST.CDS.2336

Subsystem: Methionine and cysteine metabolism